# DNA damage response > base excision repair (BER) > apurinic/apyrimidinic (AP) endonuclease activities > AP-endonuclease (APE2)

Organism: Brassica oleracea
Source: MapMan bin assignment (PLAZA 5.0)

Genes assigned to this bin (1):
- BolC1t00284H

Identifier: 14.5.10.2
Parent bin: DNA damage response > base excision repair (BER) > apurinic/apyrimidinic (AP) endonuclease activities
